Chorismate biosynthesis in Rubinisphaera brasiliensis DSM 5305

Class: Metabolic intermediate biosynthesis. Proteins placed by automatic annotation (unreviewed entries).

Sub-pathway: chorismate from D-erythrose 4-phosphate and phosphoenolpyruvate
Step 2 of 7: 3-dehydroquinate synthase (EC 4.2.3.4). Genes: aroB (Plabr_0041, F0SLI9)
  7-phospho-2-dehydro-3-deoxy-D-arabino-heptonate = 3-dehydroquinate + phosphate [RHEA:21968]
Step 3 of 7: 3-dehydroquinate dehydratase (EC 4.2.1.10); shikimate dehydrogenase (NADP(+)) (EC 1.1.1.25). Genes: aroD (Plabr_3505, F0SN73)
  3-dehydroquinate = 3-dehydroshikimate + H2O [RHEA:21096]
  shikimate + NADP(+) = 3-dehydroshikimate + NADPH + H(+) [RHEA:17737]
Step 4 of 7: shikimate dehydrogenase (NADP(+)) (EC 1.1.1.25). Genes: aroE (Plabr_3204, F0SJI9)
  shikimate + NADP(+) = 3-dehydroshikimate + NADPH + H(+) [RHEA:17737]
Step 5 of 7: shikimate kinase (EC 2.7.1.71). Genes: aroK (Plabr_3506, F0SN74), aroK (Plabr_0469, F0SS85)
  shikimate + ATP = 3-phosphoshikimate + ADP + H(+) [RHEA:13121]
Step 6 of 7: 3-phosphoshikimate 1-carboxyvinyltransferase (EC 2.5.1.19). Genes: aroA (Plabr_2356, F0SMV4)
  3-phosphoshikimate + phosphoenolpyruvate = 5-O-(1-carboxyvinyl)-3-phosphoshikimate + phosphate [RHEA:21256]
Step 7 of 7: chorismate synthase (EC 4.2.3.5). Genes: aroC (Plabr_3955, F0SFS5)
  5-O-(1-carboxyvinyl)-3-phosphoshikimate = chorismate + phosphate [RHEA:21020]
